A KEGG organism pathway
Organism: Oceanispirochaeta crateris (Prokaryotes > Bacteria > Spirochaetota > Oceanispirochaeta)
Projected from a reference pathway through KEGG orthologs, so not all of it need apply to this organism.

## Interactions and regulation (reference wiring, genes placed by orthology)
  Key: -> activation, -| inhibition, => induced expression, =| repressed expression, --- binding, -+- dissociation, ..> indirect effect, -/- lost interaction, ... state change.
  EXM22_05390 [cheA] -> EXM22_14835 [cheB] (phosphorylation)
  EXM22_14835 [cheB] -> EXM22_00205 [mcp] group (EXM22_00205 [mcp], EXM22_09285 [mcp], EXM22_12785 [mcp], EXM22_13800 [mcp], EXM22_15230 [mcp], EXM22_15470 [mcp], EXM22_17000 [mcp]) (demethylation, inhibition)
  EXM22_00205 [mcp] group -> EXM22_05390 [cheA]
  EXM22_05375 [cheD] -> EXM22_00205 [mcp] group
  the complex of fliY + fliM ..> the complex of EXM22_07735 [motA] + motB
  D-Ribose -> EXM22_09020 [rbsB] group (EXM22_09020 [rbsB], EXM22_09195 [rbsB], EXM22_10235 [rbsB], EXM22_10335 [rbsB], EXM22_10360 [rbsB], EXM22_10380 [rbsB], EXM22_16565 [rbsB], EXM22_16605 [rbsB], EXM22_16780 [rbsB], EXM22_18120 [rbsB])
  D-Galactose -> mglB/EXM22_12610 [mglB]/EXM22_16610 [mglB]

## Genes
  fliM (EXM22_07720): flagellar motor switch protein FliM [K02416]
  fliY (EXM22_07715): flagellar motor switch protein FliN [K02417]
  EXM22_07735: motility protein A [K02556]
  motB (EXM22_07730): flagellar motor protein MotB [K02557]
  EXM22_00205: hypothetical protein [K03406]
  EXM22_09285: hypothetical protein [K03406]
  EXM22_12785: methyl-accepting chemotaxis protein [K03406]
  EXM22_13800: hypothetical protein [K03406]
  EXM22_15230: hypothetical protein [K03406]
  EXM22_15470: bacteriohemerythrin [K03406]
  EXM22_17000: hypothetical protein [K03406]
  EXM22_05390: chemotaxis protein CheA [K03407; EC 2.7.13.3]
  EXM22_05375: chemoreceptor glutamine deamidase CheD [K03411; EC 3.5.1.44]
  EXM22_14835: chemotaxis response regulator protein-glutamate methylesterase [K03412; EC 3.1.1.61, 3.5.1.44]
  EXM22_09020: ribose ABC transporter substrate-binding protein [K10439]
  EXM22_09195: sugar ABC transporter substrate-binding protein [K10439]
  EXM22_10235: sugar ABC transporter substrate-binding protein [K10439]
  EXM22_10335: hypothetical protein [K10439]
  EXM22_10360: transcriptional regulator [K10439]
  EXM22_10380: sugar ABC transporter substrate-binding protein [K10439]
  EXM22_16565: hypothetical protein [K10439]
  EXM22_16605: hypothetical protein [K10439]
  EXM22_16780: sugar ABC transporter substrate-binding protein [K10439]
  EXM22_18120: sugar ABC transporter substrate-binding protein [K10439]
  mglB (EXM22_12605): galactose\/glucose ABC transporter substrate-binding protein MglB [K10540]
  EXM22_12610: hypothetical protein [K10540]
  EXM22_16610: galactose-binding protein [K10540]

Name of this pathway: Bacterial chemotaxis - Oceanispirochaeta crateris
KEGG pathway ock02030
Class: Cellular Processes > Cell motility

Chemotaxis is the process by which cells sense chemical gradients in their environment and then move towards more favorable conditions. In chemotaxis, events at the receptors control autophosphorylation of the CheA histidine kinase, and the phosphohistidine is the substrate for the response regulator CheY, which catalyzes the transfer of the phosphoryl group to a conserved aspartate. The resulting CheY-P can interact with the switch mechanism in the motor. This interaction causes a change in behavior, such as in direction or speed of rotation of flagella.
